MapMan bin: Amino acid metabolism > biosynthesis > aspartate family > aspartate-derived amino acids > isoleucine > ketol-acid reductoisomerase
Species: Lolium perenne
Database: MapMan bin assignment (PLAZA 5.0)
Identifier: 4.1.2.2.8.4
Parent bin: Amino acid metabolism > biosynthesis > aspartate family > aspartate-derived amino acids > isoleucine

Genes assigned to this bin (2):
- V3.Lp_chr1_0G18936
- V3.Lp_chr3_0G14030
